MapMan bin: RNA biosynthesis > RNA polymerase II-dependent transcription > transcription elongation > SPT4-SPT5 transcription elongation complex > component SPT5
Species: Pisum sativum
Database: MapMan bin assignment (PLAZA 5.0)
Identifier: 15.3.5.3.2
Parent bin: RNA biosynthesis > RNA polymerase II-dependent transcription > transcription elongation > SPT4-SPT5 transcription elongation complex

Genes assigned to this bin (1):
- Psat5g080840
